A KEGG organism pathway
Organism: Musicola paradisiaca (Prokaryotes > Bacteria > Enterobacteria > Musicola)
Derived from the reference map by orthology, which does not show that the pathway is active here.

## Reactions
* sn-Glycerol 3-phosphate <=> Glycerone phosphate. sn-Glycerol 3-phosphate + NAD+ <=> Glycerone phosphate + NADH + H+ (R00842, EC 1.1.1.94). Catalysed by glycerol-3-phosphate dehydrogenase (NAD(P)+): Dd703_0180.
* sn-Glycerol 3-phosphate <=> Glycerone phosphate. sn-Glycerol 3-phosphate + NADP+ <=> Glycerone phosphate + NADPH + H+ (R00844, EC 1.1.1.94). Catalysed by glycerol-3-phosphate dehydrogenase (NAD(P)+): Dd703_0180.
* sn-Glycerol 3-phosphate <=> Glycerone phosphate. sn-Glycerol 3-phosphate + FAD <=> Glycerone phosphate + FADH2 (R00848, EC 1.1.5.3). Catalysed by glycerol-3-phosphate dehydrogenase: Dd703_0288.

## Other genes on the map
* Dd703_0248: glycerol-3-phosphate dehydrogenase, anaerobic,
* Dd703_0249: glycerol-3-phosphate dehydrogenase, anaerobic,
* Dd703_0250: glycerol-3-phosphate dehydrogenase, anaerobic,

This pathway is Glycerophospholipid metabolism - Musicola paradisiaca.
KEGG pathway dda00564
Class: Metabolism > Lipid metabolism

## Modules complete in this genome
* Phosphatidylethanolamine (PE) biosynthesis, PA => PS => PE (M00093)
